# Cytoskeleton organisation > microtubular network > alpha-beta-Tubulin heterodimer > component alpha-Tubulin

Organism: Capsicum annuum
Source: MapMan bin assignment (PLAZA 5.0)

Genes assigned to this bin (6):
CAN.G1061.7, CAN.G1801.6, CAN.G206.142, CAN.G22.54, CAN.G575.2, CAN.G840.1

Identifier: 20.1.1.1
Parent bin: Cytoskeleton organisation > microtubular network > alpha-beta-Tubulin heterodimer
